# Cell cycle organisation > cytokinesis > endoplasmic reticulum (ER) reorganisation > ER tubulae formation factor (RHD3/RL)

Organism: Micromonas commoda
Source: MapMan bin assignment (PLAZA 5.0)

Genes assigned to this bin (1):
- MCO13G559

Identifier: 13.4.5.2
Parent bin: Cell cycle organisation > cytokinesis > endoplasmic reticulum (ER) reorganisation
